Organism: Anthoceros agrestis
Source: MapMan bin assignment (PLAZA 5.0)

Genes assigned to this bin (1):
- AagrBONN_evm.TU.Sc2ySwM_344.5496

MapMan bin: RNA processing > pre-mRNA splicing > U2-type-intron-specific major spliceosome > U4/U6 U5 small nuclear ribonucleoprotein particle (snRNP) > protein factor (USP39)
Identifier: 16.2.1.5.4
Parent bin: RNA processing > pre-mRNA splicing > U2-type-intron-specific major spliceosome > U4/U6 U5 small nuclear ribonucleoprotein particle (snRNP)
